Methionine and cysteine metabolism in Rhodococcus rhodochrous ATCC 21198
Subsystem of AGORA2 Rhodococcus rhodochrous ATCC 21198, a genome-scale metabolic model of Rhodococcus rhodochrous ATCC 21198, version 2.01. It holds 20 reactions and 24 genes.

reaction | equation | compartment | EC | gene rule | PMID
5MTHCYST: Methyltransferase | 5 Methyltetrahydropteroyltri L glutamate + S-Adenosyl-L-homocysteine + H+ ⇌ S-Adenosyl-L-methionine + Tetrahydropteroyltri L glutamate | cytosol | 2.1.1.- | g.214743.CDS.6085 | -
AHC: Adenosylhomocysteinase | S-Adenosyl-L-homocysteine + H2O ⇌ Adenosine + L-homocysteine | cytosol | 3.3.1.1 | g.214743.CDS.5422 or (g.214743.CDS.4670 or g.214743.CDS.1757) | -
AHSERL3: O-Acetyl-L-homoserine acetate-lyase | O-Acetyl-L-homoserine + Reduced thioredoxin + thiosulfate(2-) ⇌ Acetate + H+ + L-homocysteine + Sulfite + Oxidized thioredoxin | cytosol | 2.5.1.49 | g.214743.CDS.5462 | -
CYSS3r: cysteine synthase (Thiosulfate) | O-Acetyl-L-serine + Reduced thioredoxin + thiosulfate(2-) ⇌ Acetate + L-cysteine + H+ + Sulfite + Oxidized thioredoxin | cytosol | 2.5.1.47 | g.214743.CDS.5718 or g.214743.CDS.2841 | -
CYSDS: Cysteine Desulfhydrase | L-cysteine + H2O → Hydrogen sulfide + Ammonium + Pyruvate | cytosol | 4.4.1.1 | g.214743.CDS.927 or g.214743.CDS.3573 | -
AHSERL2: O-acetylhomoserine (thiol)-lyase | O-Acetyl-L-homoserine + Hydrogen sulfide → Acetate + H+ + L-homocysteine | cytosol | 2.5.1.49 | g.214743.CDS.5462 | -
CYSTS: Cystathionine Beta-Synthase | L-homocysteine + L-serine → L-cystathionine + H2O | cytosol | 4.2.1.22 | g.214743.CDS.3424 or g.214743.CDS.3424 | -
CYSTGL: Cystathionine G-Lyase | L-cystathionine + H2O → 2-Oxobutanoate + L-cysteine + Ammonium | cytosol | 4.4.1.1 | g.214743.CDS.927 or g.214743.CDS.3573 | -
METS: Methionine Synthase | 5-Methyltetrahydrofolate + L-homocysteine → H+ + L-methionine + 5,6,7,8-Tetrahydrofolate | cytosol | 2.1.1.13 | g.214743.CDS.4253 | -
METAT: Methionine Adenosyltransferase | ATP + H2O + L-methionine → S-Adenosyl-L-methionine + phosphate + Diphosphate | cytosol | 2.5.1.6 | g.214743.CDS.4756 | -
METSOXR1r: L-methionine-S-oxide reductase, reversible | L-Methionine Sulfoxide + Reduced thioredoxin ⇌ H2O + L-methionine + Oxidized thioredoxin | cytosol | 1.8.4.13, 1.8.4.14 | g.214743.CDS.4828 | -
MTHPTGHM: 5 methyltetrahydropteroyltriglutamate homocysteine S methyltransferase | 5 Methyltetrahydropteroyltri L glutamate + L-homocysteine → L-methionine + Tetrahydropteroyltri L glutamate | cytosol | 2.1.1.14 | g.214743.CDS.6085 | -
CYSS: cysteine synthase | O-Acetyl-L-serine + Hydrogen sulfide → Acetate + L-cysteine + H+ | cytosol | 2.5.1.47 | (g.214743.CDS.5718 or g.214743.CDS.2841) or g.214743.CDS.4974 | -
SHSL2: O-succinylhomoserine lyase (H2S), irreversible | Hydrogen sulfide + O-Succinyl-L-homoserine → H+ + L-homocysteine + Succinate | cytosol | 4.2.99.9 | g.214743.CDS.5462 | -
AHCYSNS_r: S-adenosylhomocysteine nucleosidase reversible | S-Adenosyl-L-homocysteine + H2O ⇌ Adenine + S-Ribosyl-L-homocysteine | cytosol | 3.2.2.9 | g.214743.CDS.2257 and g.214743.CDS.2257 | -
HSERTA: homoserine O-trans-acetylase | Acetyl-CoA + L-homoserine ⇌ O-Acetyl-L-homoserine + CoA | cytosol | 2.3.1.31 | g.214743.CDS.4983 or g.214743.CDS.3150 | -
MCLOR: 3-Mercaptolactate:NAD+ Oxidoreductase | 3-Mercaptolactate + NAD+ ⇌ H+ + 3-mercaptopyruvate + NADH | cytosol | 1.1.1.27 | g.214743.CDS.1768 or g.214743.CDS.3640 or g.214743.CDS.1047 | -
MCPST: 3-Mercaptopyruvate Sulfurtransferase | hydrogen cyanide + 3-mercaptopyruvate → H+ + Pyruvate + thiocyanate | cytosol | 2.8.1.2 | g.214743.CDS.2112 | -
RE3009C | Phosphoadenosine phosphosulfate + Reduced thioredoxin → 2 H+ + adenosine 3,5-bismonophosphate(4-) + Sulfite + Oxidized thioredoxin | cytosol | - | g.214743.CDS.4547 and g.214743.CDS.4547 | -
SERATi: Serine acetyltransferase (EC 2.3.1.30) | Acetyl-CoA + L-serine → O-Acetyl-L-serine + CoA | cytosol | 2.3.1.30 | g.214743.CDS.5302 or g.214743.CDS.2484 | -